Pathway: Histidine metabolism - Bradymonas sediminis
KEGG pathway bsed00340
Organism: Bradymonas sediminis (Prokaryotes > Bacteria > Deltaproteobacteria > Bradymonas)
Projected from a reference pathway through KEGG orthologs, so not all of it need apply to this organism.
Only part of this genome's gene assignments is listed here.
Class: Metabolism > Amino acid metabolism

## Histidine degradation, histidine => N-formiminoglutamate => glutamate (module M00045, partly present)
Step 1: L-Histidine => Urocanate. L-Histidine <=> Urocanate + Ammonia (R01168, EC 4.3.1.3). Catalysed by histidine ammonia-lyase: hutH (DN745_16250).
Step 2: Urocanate => 4-Imidazolone-5-propanoate. 4-Imidazolone-5-propanoate <=> Urocanate + H2O (R02914, EC 4.2.1.49). Catalysed by urocanate hydratase: hutU (DN745_15430).
Step 3: 4-Imidazolone-5-propanoate => N-Formimino-L-glutamate. 4-Imidazolone-5-propanoate + H2O <=> N-Formimino-L-glutamate (R02288, EC 3.5.2.7). Catalysed by imidazolonepropionase: DN745_16360.
Step 4: N-Formimino-L-glutamate => N-Formyl-L-glutamate. Reaction R02286.
Step 5: N-Formyl-L-glutamate => L-Glutamate. Reaction R00525.

## Further reactions
5-Phospho-alpha-D-ribose 1-diphosphate <=> 1-(5-Phospho-D-ribosyl)-ATP. 1-(5-Phospho-D-ribosyl)-ATP + Diphosphate <=> ATP + 5-Phospho-alpha-D-ribose 1-diphosphate (R01071, EC 2.4.2.17). Catalysed by ATP phosphoribosyltransferase: hisG (DN745_08585).
3-(Imidazol-4-yl)-2-oxopropyl phosphate <=> L-Histidinol phosphate. L-Histidinol phosphate + 2-Oxoglutarate <=> 3-(Imidazol-4-yl)-2-oxopropyl phosphate + L-Glutamate (R03243, EC 2.6.1.9). Catalysed by histidinol-phosphate aminotransferase: DN745_00770, hisC (DN745_17035).
L-Glutamate + L-Cysteine => gamma-L-Glutamyl-L-cysteine. ATP + L-Glutamate + L-Cysteine <=> ADP + Orthophosphate + gamma-L-Glutamyl-L-cysteine (R00894, EC 6.3.2.2). Catalysed by glutamate---cysteine ligase: DN745_08430.
L-Histidine => Hercynine. L-Histidine + 3 S-Adenosyl-L-methionine + H+ <=> Hercynine + 3 S-Adenosyl-L-homocysteine (R01169, EC 2.1.1.44). Catalysed by L-histidine Nalpha-methyltransferase: egtD (DN745_18535).
Imidazole-4-acetaldehyde => Imidazole-4-acetate. Imidazole-4-acetaldehyde + NAD+ + H2O <=> Imidazole-4-acetate + NADH + H+ (R04065, EC 1.2.1.3). Catalysed by aldehyde dehydrogenase (NAD+): DN745_18930.
